Predicted complex CYP4V2-FBXO22
Organism: Homo sapiens
Complex Portal accession: CPX-16421

Components:
- CYP4V2 (Cytochrome P450 4V2, UniProt Q6ZWL3)
- FBXO22 (F-box only protein 22, UniProt Q8NEZ5)

hu.MAP: huMAP3_02627.1
Evidence: machine learning method evidence used in automatic assertion (ECO:0008004)